Agmatine biosynthesis in Oryza nivara

Class: Amine and polyamine biosynthesis. Proteins placed by automatic annotation (unreviewed entries).

Sub-pathway: agmatine from L-arginine
Step 1 of 1: arginine decarboxylase (EC 4.1.1.19). Genes: ONIVA04G00330 (A0A0E0GX26), ONIVA06G02270 (A0A0E0HKE0), ONIVA08G16770 (A0A0E0IC80)
  L-arginine + H(+) = agmatine + CO2 [RHEA:17641]
